# Predicted complex MOCOS-PCBP2-WRAP53
Organism: Homo sapiens
Complex Portal accession: CPX-15318

Components:
1. PCBP2 (Poly(rC)-binding protein 2, UniProt Q15366)
2. MOCOS (Molybdenum cofactor sulfurase, UniProt Q96EN8)
3. WRAP53 (Telomerase Cajal body protein 1, UniProt Q9BUR4)

hu.MAP: huMAP3_10182.1
Evidence: machine learning method evidence used in automatic assertion (ECO:0008004)